A KEGG organism pathway
Organism: Oryzias latipes (Japanese medaka) (Eukaryotes > Animals > Fishes > other Teleostei)
Projected from a reference pathway through KEGG orthologs, so not all of it need apply to this organism.

Reaction sequence 1 (genes listed for only part of it)
1. D-Glucose 1-phosphate => UDP-glucose. UTP + D-Glucose 1-phosphate <=> Diphosphate + UDP-glucose (R00289, EC 2.7.7.9). Catalysed by UTP--glucose-1-phosphate uridylyltransferase: ugp2b (101168232), 101169415.
2. UDP-glucose => UDP-glucuronate. UDP-glucose + H2O + 2 NAD+ <=> UDP-glucuronate + 2 NADH + 2 H+ (R00286, EC 1.1.1.22). Catalysed by UDPglucose 6-dehydrogenase: ugdh (101166190).
3. UDP-glucuronate <=> beta-D-Glucuronoside. UDP-glucuronate + ROH <=> UDP + beta-D-Glucuronoside (R01383, EC 2.4.1.17). Catalysed by glucuronosyltransferase: 100125517, 100125518, ugt5g1 (101159946), 101160151, 101165182, 101168388, 101170116, 101172907, 101173361, 101175367, 110013324.
4. beta-D-Glucuronoside => D-Glucuronate. H2O + beta-D-Glucuronoside <=> D-Glucuronate + Alcohol (R01478, EC 3.2.1.31). Catalysed by beta-glucuronidase: gusb (101166074); klotho: kl (101168640).
5. D-Glucuronate <=> L-Gulonate. L-Gulonate + NADP+ <=> D-Glucuronate + NADPH + H+ (R01481, EC 1.1.1.2). Catalysed by alcohol dehydrogenase (NADP+): akr1a1b (101172969), akr1a1a (101175168).
6. L-Gulonate <=> L-Gulono-1,4-lactone. L-Gulono-1,4-lactone + H2O <=> L-Gulonate (R02933, EC 3.1.1.17). Catalysed by gluconolactonase: rgn (101159881).
7. L-Gulono-1,4-lactone => Ascorbate. Reaction R03184 then R00647 or R10053. No gene is listed for this step.

Reaction sequence 2 (genes listed for only part of it)
1. myo-Inositol => D-Glucuronate. myo-Inositol + Oxygen <=> D-Glucuronate + H2O (R01184, EC 1.13.99.1). Catalysed by inositol oxygenase: miox (101174662).
2. D-Glucuronate <=> D-Glucuronate 1-phosphate. ATP + D-Glucuronate <=> ADP + D-Glucuronate 1-phosphate (R01476, EC 2.7.1.43). Catalysed by glucuronokinase: gkup (101158375).
3. D-Glucuronate 1-phosphate => UDP-glucuronate. Reaction R01381. No gene is listed for this step.

Further reactions
* L-Galactose => L-Galactono-1,4-lactone. L-Galactose + NAD+ <=> L-Galactono-1,4-lactone + NADH + H+ (R07675, EC 1.1.1.122). Catalysed by D-threo-aldose 1-dehydrogenase: hsd17b14 (101168290).
* UDP-glucuronate => D-Glucuronate. UDP-glucuronate + H2O <=> UDP + D-Glucuronate (R08615, EC 2.4.1.17). Catalysed by glucuronosyltransferase: 100125517, 100125518, ugt5g1, 101160151, 101165182, 101168388, 101170116, 101172907, 101173361, 101175367, 110013324.
* D-Glucuronolactone <=> D-Glucarate. D-Glucuronolactone + NAD+ + 2 H2O <=> D-Glucarate + NADH + H+ (R02957, EC 1.2.1.3). Catalysed by aldehyde dehydrogenase (NAD+): aldh3a2b (101156839), 101160930, aldh16a1 (101170591), aldh2 (101172271); aldehyde dehydrogenase family 9 member A1: aldh9a1a.1 (100049493), aldh9a1b (101155544); aldehyde dehydrogenase family 7 member A1: aldh7a1 (101157525).
* 2,5-Dioxopentanoate <=> 2-Oxoglutarate. 2,5-Dioxopentanoate + NADP+ + H2O <=> 2-Oxoglutarate + NADPH + H+ (R00264, EC 1.2.1.3). Catalysed by aldehyde dehydrogenase (NAD+): aldh3a2b, 101160930, aldh16a1, aldh2.

Compounds on the reference map, across all species
Pyruvate; 2-Oxoglutarate; UDP-glucose; Ascorbate; GDP-mannose; myo-Inositol; UDP-glucuronate; D-Glucuronate; D-Arabinose; D-Xylulose 5-phosphate; L-Arabinose; D-Galacturonate; 2,5-Dioxopentanoate; L-Arabinonate; D-Tagaturonate; UDP-D-galacturonate; 3-Dehydro-L-gulonate; D-Arabinono-1,4-lactone; 5-Dehydro-4-deoxy-D-glucarate; 2-Dehydro-3-deoxy-L-arabinonate; L-Gulonate; D-Glucarate; D-Arabinonate; D-Galactarate; L-Gulono-1,4-lactone; Monodehydroascorbate; L-Ribulose 5-phosphate; L-Arabinono-1,4-lactone; L-Galactono-1,4-lactone; 2-Hydroxy-3-oxopropanoate; Threonate; L-Galactose; GDP-L-galactose; D-Glucuronolactone; beta-D-Glucuronoside; 3-Dehydro-L-threonate; L-xylo-Hexulonolactone; L-Xylulose 5-phosphate; 2-Dehydro-3-deoxy-D-xylonate; 2-Dehydro-3-deoxy-D-glucarate; 1-Phospho-alpha-D-galacturonate; (4R,5S)-4,5,6-Trihydroxy-2,3-dioxohexanoate; D-Glucuronate 1-phosphate; L-Xylonate; L-Lyxonate; Dehydroascorbate; Dehydro-D-arabinono-1,4-lactone; 3-Dehydro-L-gulonate 6-phosphate; L-Gulose; L-Gulose 1-phosphate; GDP-L-gulose; beta-L-Galactose 1-phosphate; L-Galactonate; L-Ascorbate 6-phosphate; D-Galactaro-1,5-lactone; D-Galactaro-1,4-lactone; L-Galactono-1,5-lactone

The pathway described above: Ascorbate and aldarate metabolism - Oryzias latipes (Japanese medaka)
KEGG pathway ola00053
Class: Metabolism > Carbohydrate metabolism

Related pathways
* Citrate cycle (TCA cycle); Pentose and glucuronate interconversions; Fructose and mannose metabolism; Amino sugar and nucleotide sugar metabolism; Glyoxylate and dicarboxylate metabolism
